# Protein biosynthesis > translation initiation > Pre-Initiation Complex (PIC) module > eIF3 mRNA-to-PIC binding complex > component eIF3a

Organism: Beta vulgaris subsp. vulgaris
Source: MapMan bin assignment (MapMan store resource 534)

Genes assigned to this bin (1):
- bv4_076280_fenx

Identifier: 17.3.1.3.1
Parent bin: Protein biosynthesis > translation initiation > Pre-Initiation Complex (PIC) module > eIF3 mRNA-to-PIC binding complex
